Organism: Chlamydomonas reinhardtii
Source: MapMan bin assignment (MapMan 3, JGI v5.5)

Abiotic (3):
- CHLRE_01g009900v5 (uncharacterized protein)
- CHLRE_02g104500v5 (uncharacterized protein)
- CHLRE_07g320350v5 (uncharacterized protein)

MapMan bin: signalling > unspecified;protein > co-chaperones;stress
Parent bin: signalling > unspecified;protein
Child terms with annotated genes: signalling > unspecified;protein > co-chaperones;stress > abiotic (3)
